Fructose and mannose metabolism - Demequina sp. TMPB413
KEGG pathway dem00051
Organism: Demequina sp. TMPB413 (Prokaryotes > Bacteria > Actinomycetota > Demequina)
Derived from the reference map by orthology, which does not show that the pathway is active here.
Class: Metabolism > Carbohydrate metabolism

GDP-Man biosynthesis, Fru-6P => GDP-Man (module M01000, complete in this genome):
1) D-Fructose 6-phosphate <=> D-Mannose 6-phosphate. D-Mannose 6-phosphate <=> D-Fructose 6-phosphate (R00772, EC 5.3.1.8). Catalysed by mannose-6-phosphate isomerase: manA (LGT36_009155).
2) D-Mannose 6-phosphate <=> D-Mannose 1-phosphate (R01818, EC 5.4.2.8). Catalysed by phosphomannomutase: LGT36_001095, LGT36_008210.
3) D-Mannose 1-phosphate => GDP-mannose. GTP + D-Mannose 1-phosphate <=> Diphosphate + GDP-mannose (R00885, EC 2.7.7.13). Catalysed by mannose-1-phosphate guanylyltransferase: LGT36_008305.

Further reactions:
- D-Fructose => D-Fructose 6-phosphate. ATP + D-Fructose <=> ADP + D-Fructose 6-phosphate (R00760, EC 2.7.1.4). Catalysed by fructokinase: LGT36_008635.
- D-Fructose 6-phosphate => D-Fructose 1,6-bisphosphate. ATP + D-Fructose 6-phosphate <=> ADP + D-Fructose 1,6-bisphosphate (R00756, EC 2.7.1.11). Catalysed by ATP-dependent phosphofructokinase / diphosphate-dependent phosphofructokinase: LGT36_005350.
- D-Fructose 6-phosphate <=> D-Fructose 1,6-bisphosphate. Diphosphate + D-Fructose 6-phosphate <=> Orthophosphate + D-Fructose 1,6-bisphosphate (R00764, EC 2.7.1.90). Catalysed by diphosphate-dependent phosphofructokinase: LGT36_004325; ATP-dependent phosphofructokinase / diphosphate-dependent phosphofructokinase: LGT36_005350.
- D-Fructose 1,6-bisphosphate <=> D-Glyceraldehyde 3-phosphate. D-Fructose 1,6-bisphosphate <=> Glycerone phosphate + D-Glyceraldehyde 3-phosphate (R01068, EC 4.1.2.13). Catalysed by fructose-bisphosphate aldolase, class I: LGT36_012930; fructose-bisphosphate aldolase, class II: fbaA (LGT36_010515).
- D-Glyceraldehyde 3-phosphate <=> Glycerone phosphate (R01015, EC 5.3.1.1). Catalysed by triosephosphate isomerase (TIM): tpiA (LGT36_005290).
- D-Fructose 1-phosphate <=> Glycerone phosphate + D-Glyceraldehyde (R02568, EC 4.1.2.13). Catalysed by fructose-bisphosphate aldolase, class I: LGT36_012930; fructose-bisphosphate aldolase, class II: fbaA.
- D-Fructose 1-phosphate => D-Fructose 1,6-bisphosphate. ATP + D-Fructose 1-phosphate <=> ADP + D-Fructose 1,6-bisphosphate (R13203, EC 2.7.1.56). Catalysed by 1-phosphofructokinase: pfkB (LGT36_008065), LGT36_009975.
- L-Rhamnose <=> L-Rhamnulose (R02437, EC 5.3.1.14). Catalysed by L-rhamnose isomerase / sugar isomerase: rhaI (LGT36_001410).
- L-Rhamnulose => L-Rhamnulose 1-phosphate. ATP + L-Rhamnulose <=> ADP + L-Rhamnulose 1-phosphate (R03014, EC 2.7.1.5). Catalysed by rhamnulokinase: LGT36_001400.
- L-Rhamnulose 1-phosphate => (S)-Lactaldehyde + Glycerone phosphate. L-Rhamnulose 1-phosphate <=> Glycerone phosphate + (S)-Lactaldehyde (R02263, EC 4.1.2.19). Catalysed by rhamnulose-1-phosphate aldolase: LGT36_001385.
- alpha-D-Glucose <=> D-Fructose (R00878, EC 5.3.1.5). Catalysed by xylose isomerase: xylA (LGT36_002125).
- D-Allose 6-phosphate <=> D-Allulose 6-phosphate (R09030, EC 5.3.1.6). Catalysed by ribose 5-phosphate isomerase B: LGT36_007455.
- D-Mannitol 1-phosphate <=> Mannitol. D-Mannitol 1-phosphate + H2O <=> Mannitol + Orthophosphate (R02167, EC 3.1.3.22). Catalysed by mannitol-1-/sugar-/sorbitol-6-phosphatase: LGT36_004105.
- Mannitol => D-Mannitol 1-phosphate. Protein N(pi)-phospho-L-histidine + Mannitol <=> Protein histidine + D-Mannitol 1-phosphate (R02704, EC 2.7.1.197). Catalysed by mannitol PTS system EIIA component: LGT36_008080; mannitol PTS system EIICBA or EIICB component: LGT36_008090.

Modules complete in this genome:
- GDP-Man biosynthesis, Fru-6P => GDP-Man (M01000)
